L-proline biosynthesis in Candidatus Chryseobacterium massiliense

Class: Amino-acid biosynthesis. Proteins placed by automatic annotation (unreviewed entries).

Sub-pathway: L-proline from L-glutamate 5-semialdehyde
Step 1 of 1: pyrroline-5-carboxylate reductase (EC 1.5.1.2). Genes: proC (DRF68_05890, A0A3D9BD78)
  L-proline + NAD(+) = (S)-1-pyrroline-5-carboxylate + NADH + 2 H(+) [RHEA:14105]
  L-proline + NADP(+) = (S)-1-pyrroline-5-carboxylate + NADPH + 2 H(+) [RHEA:14109]

Not placed at a step:
Other members. Genes: rocD (DRF68_10725, A0A3D9B752)
